Organism: Bacteroides ovatus SD CMC 3f
Category: Metabolite Pathway / Disease
Propagated by homology from SMP0290505

Summary
The virB operon is the largest operon within the virulence regulon, consisting of 11 genes, virB1 to virB11, and is responsible for transferring T-DNA and effector proteins from the bacterium into the plant cell during infection. VirB1 encodes a lytic transglycosylase that degrades the bacterial peptidoglycan cell wall, facilitating insertion and assembly of T4SS. virB2 encodes the major pilin subunit, which is processed and polymerized to form the T-pilus, which is essential for DNA transfer to the plant cell. VirB3 encodes an inner membrane protein necessary for T-DNA secretion and it interacts with virb4 to facilitate formation of the T-pilus. virB4 and VirB11 encode ATPases that generates energy necessary for T-DNA transport across the membrane. VirB5 forms the minor pilin subunit of the T-pilus. virB6 encodes an inner mermbrane protein involved in the transport of virulence factors through the T4SS and also stabilizes virB5 and virB3 and virB7 formation. virB7 encodes an outer membrane lipoprotein, which together with virB9 anchor the T4SS to the bacterial outer membrane. VirB8 encodes a membrane protein that serves as a scaffold for T4SS assembly. virB9 encodes an outer membrane-associated protein that is part of the T4SS channel and lastly, virB10 encodes a transmembrane protein that forms part of the channel through which T-DNA as well as virB2 and virB5 factors are translocated.

Compounds and other labels in the diagram
Promoter

Pathway: Virulence (virB operon activation) (SMP0646827)